Aminobenzoate degradation - Planococcus versutus
KEGG pathway pll00627
Organism: Planococcus versutus (Prokaryotes > Bacteria > Bacilli > Planococcus)
Genes are placed on KEGG's reference pathway by orthology. The organism may not use every step.
Class: Metabolism > Xenobiotics biodegradation and metabolism

[Reactions]
4-Hydroxy-3-methoxy-benzaldehyde => Vanillate. 4-Hydroxy-3-methoxy-benzaldehyde + NAD+ + H2O <=> Vanillate + NADH + H+ (R05699, EC 1.2.1.67). Catalysed by vanillin dehydrogenase: I858_000080.
Benzonitrile => Benzoate. Benzonitrile + 2 H2O <=> Benzoate + Ammonia (R05591, EC 3.5.5.1). Catalysed by nitrilase: I858_009010.
Benzamide => Benzoate. Benzamide + H2O <=> Benzoate + Ammonia (R05590, EC 3.5.1.4). Catalysed by amidase: I858_004410.
